Organism: Dielma fastidiosa. Proteins placed by automatic annotation (unreviewed entries).

Sub-pathway: isopentenyl diphosphate from 1-deoxy-D-xylulose 5-phosphate
Step 1 of 6: 1-deoxy-D-xylulose-5-phosphate reductoisomerase (EC 1.1.1.267). Genes: dxr (DES51_110157, A0A318KWL1)
  2-C-methyl-D-erythritol 4-phosphate + NADP(+) = 1-deoxy-D-xylulose 5-phosphate + NADPH + H(+) [RHEA:13717]
Step 2 of 6: 2-C-methyl-D-erythritol 4-phosphate cytidylyltransferase (EC 2.7.7.60). Genes: DES51_11242 (A0A318KL29)
  2-C-methyl-D-erythritol 4-phosphate + CTP + H(+) = 4-CDP-2-C-methyl-D-erythritol + diphosphate [RHEA:13429]
Step 3 of 6: 4-(cytidine 5'-diphospho)-2-C-methyl-D-erythritol kinase (EC 2.7.1.148). Genes: ispE (DES51_10237, A0A318KTG7)
  4-CDP-2-C-methyl-D-erythritol + ATP = 4-CDP-2-C-methyl-D-erythritol 2-phosphate + ADP + H(+) [RHEA:18437]
Step 4 of 6: 2-C-methyl-D-erythritol 2,4-cyclodiphosphate synthase (EC 4.6.1.12). Genes: ispF (DES51_107167, A0A318KSI4)
  4-CDP-2-C-methyl-D-erythritol 2-phosphate = 2-C-methyl-D-erythritol 2,4-cyclic diphosphate + CMP [RHEA:23864]
Step 5 of 6: (E)-4-hydroxy-3-methylbut-2-enyl-diphosphate synthase (flavodoxin) (EC 1.17.7.3). Genes: ispG (DES51_11354, A0A318KGL2)
  (2E)-4-hydroxy-3-methylbut-2-enyl diphosphate + oxidized [flavodoxin] + H2O + 2 H(+) = 2-C-methyl-D-erythritol 2,4-cyclic diphosphate + reduced [flavodoxin] [RHEA:43604]
Step 6 of 6: 4-hydroxy-3-methylbut-2-enyl diphosphate reductase (EC 1.17.7.4). Genes: ispH (DES51_11360, A0A318KLX4)
  dimethylallyl diphosphate + 2 oxidized [2Fe-2S]-[ferredoxin] + H2O = (2E)-4-hydroxy-3-methylbut-2-enyl diphosphate + 2 reduced [2Fe-2S]-[ferredoxin] + 2 H(+) [RHEA:24825]
  isopentenyl diphosphate + 2 oxidized [2Fe-2S]-[ferredoxin] + H2O = (2E)-4-hydroxy-3-methylbut-2-enyl diphosphate + 2 reduced [2Fe-2S]-[ferredoxin] + 2 H(+) [RHEA:24488]

Pathway: isopentenyl diphosphate biosynthesis via DXP pathway (isoprenoid biosynthesis) in Dielma fastidiosa.
